Pathway: Two-component system - Oxalobacter aliiformigenes
KEGG pathway oal02020
Organism: Oxalobacter aliiformigenes (Prokaryotes > Bacteria > Betaproteobacteria > Oxalobacter)
Projected from a reference pathway through KEGG orthologs, so not all of it need apply to this organism.
Class: Environmental Information Processing > Signal transduction

## Interactions and regulation (reference wiring, genes placed by orthology)
Key: -> activation, -| inhibition, => induced expression, =| repressed expression, --- binding, -+- dissociation, ..> indirect effect, -/- lost interaction, ... state change.
Orthophosphate is linked to phoR (relation type not given)
phoR -> NB647_04230 [phoB] (phosphorylation)
Potassium cation is linked to NB647_08195 [envZ] (relation type not given)
NB647_08195 [envZ] -> ompR (phosphorylation)
Potassium cation -> NB647_00755 [kdpD]
NB647_00755 [kdpD] -> kdpE (phosphorylation)
kdpE => kdpA; kdpB; kdpC
NB647_08975 [glnD] -> NB647_07915 [glnB]
NB647_07915 [glnB] -> glnL
glnL -> ntrC (phosphorylation)
Nitrogen is linked to glnL and NB647_02140 [ntrY] (relation type not given)
NB647_02140 [ntrY] -> NB647_02135 [ntrX] (phosphorylation)

## Genes
phoR (NB647_04235): phosphate regulon sensor histidine kinase PhoR [K07636; EC 2.7.13.3]
NB647_04230: response regulator [K07657]
pstS (NB647_04205): phosphate ABC transporter substrate-binding protein PstS [K02040]
NB647_08195: ATP-binding protein [K07638; EC 2.7.13.3]
ompR (NB647_08200): two-component system response regulator OmpR [K07659]
NB647_09090: DegQ family serine endoprotease [K04771; EC 3.4.21.107]
NB647_04475: MdtA/MuxA family multidrug efflux RND transporter periplasmic adaptor subunit [K07799]
NB647_04470: MdtB/MuxB family multidrug efflux RND transporter permease subunit [K07788]
NB647_04465: multidrug efflux RND transporter permease subunit [K07789]
NB647_00755: DUF4118 domain-containing protein [K07646; EC 2.7.13.3]
kdpE (NB647_00760): two-component system response regulator KdpE [K07667]
kdpA (NB647_00740): potassium-transporting ATPase subunit KdpA [K01546]
kdpB (NB647_00745): potassium-transporting ATPase subunit KdpB [K01547; EC 7.2.2.6]
kdpC (NB647_00750): potassium-transporting ATPase subunit KdpC [K01548]
dnaA (NB647_01175): chromosomal replication initiator protein DnaA [K02313]
NB647_08975: [protein-PII] uridylyltransferase [K00990; EC 2.7.7.59]
NB647_07915: P-II family nitrogen regulator [K04751]
glnL (NB647_08790): nitrogen regulation protein NR(II) [K07708; EC 2.7.13.3]
ntrC (NB647_08785): nitrogen regulation protein NR(I) [K07712]
NB647_02140: PAS domain-containing sensor histidine kinase [K13598; EC 2.7.13.3]
NB647_02135: response regulator [K13599]
NB647_03045: RNA polymerase factor sigma-54 [K03092]
glsA (NB647_08745): glutaminase A [K01425; EC 3.5.1.2]
NB647_09975: TolC family outer membrane protein [K12340]
NB647_06105: low molecular weight phosphotyrosine protein phosphatase [K25307; EC 3.1.3.48]
